Organism: Cucumis sativus
Source: MapMan bin assignment (MapMan store resource 536)

Genes assigned to this bin (1):
- yp_247581.1

MapMan bin: Protein biosynthesis > organelle machinery > plastidial ribosome biogenesis > small ribosomal subunit proteome > component bS16c
Identifier: 17.6.2.3.16
Parent bin: Protein biosynthesis > organelle machinery > plastidial ribosome biogenesis > small ribosomal subunit proteome
